Organism: Glycine max
Source: MapMan bin assignment (PLAZA 5.0)

Genes assigned to this bin (39):
- Glyma.06G004300
- Glyma.19G185500
- LOC100775393 (protein NUCLEAR FUSION DEFECTIVE 4)
- LOC100775628 (protein NUCLEAR FUSION DEFECTIVE 4)
- LOC100775725 (protein NUCLEAR FUSION DEFECTIVE 4)
- LOC100776865 (uncharacterized LOC100776865)
- LOC100782396 (protein NUCLEAR FUSION DEFECTIVE 4)
- LOC100784744 (protein NUCLEAR FUSION DEFECTIVE 4)
- LOC100787176 (protein NUCLEAR FUSION DEFECTIVE 4)
- LOC100787328 (protein NUCLEAR FUSION DEFECTIVE 4)
- LOC100789645 (uncharacterized LOC100789645)
- LOC100793370 (protein NUCLEAR FUSION DEFECTIVE 4)
- LOC100793610 (protein NUCLEAR FUSION DEFECTIVE 4)
- LOC100794012 (protein NUCLEAR FUSION DEFECTIVE 4)
- LOC100796700 (protein NUCLEAR FUSION DEFECTIVE 4)
- LOC100797779 (uncharacterized LOC100797779)
- LOC100799596 (protein NUCLEAR FUSION DEFECTIVE 4)
- LOC100799928 (uncharacterized LOC100799928)
- LOC100800237 (protein NUCLEAR FUSION DEFECTIVE 4)
- LOC100800763 (protein NUCLEAR FUSION DEFECTIVE 4)
- LOC100803546 (protein NUCLEAR FUSION DEFECTIVE 4)
- LOC100804951 (protein NUCLEAR FUSION DEFECTIVE 4)
- LOC100805662 (protein NUCLEAR FUSION DEFECTIVE 4)
- LOC100807372 (protein NUCLEAR FUSION DEFECTIVE 4)
- LOC100808034 (protein NUCLEAR FUSION DEFECTIVE 4)
- LOC100808975 (protein NUCLEAR FUSION DEFECTIVE 4)
- LOC100808992 (protein NUCLEAR FUSION DEFECTIVE 4)
- LOC100813607 (protein NUCLEAR FUSION DEFECTIVE 4)
- LOC100813947 (protein NUCLEAR FUSION DEFECTIVE 4)
- LOC100814000 (protein NUCLEAR FUSION DEFECTIVE 4)
- LOC100814668 (protein NUCLEAR FUSION DEFECTIVE 4)
- LOC100814771 (protein NUCLEAR FUSION DEFECTIVE 4)
- LOC100817909 (protein NUCLEAR FUSION DEFECTIVE 4)
- LOC100818484 (protein NUCLEAR FUSION DEFECTIVE 4)
- LOC100818752 (uncharacterized LOC100818752)
- LOC100819121 (uncharacterized LOC100819121)
- LOC100819661 (uncharacterized LOC100819661)
- LOC102661181 (protein NUCLEAR FUSION DEFECTIVE 4)
- LOC732549 (nitrate and chloride transporter)

MapMan bin: Solute transport > carrier-mediated transport > MFS superfamily > anion transporter (Fabaceae-N70)
Identifier: 24.2.2.16
Parent bin: Solute transport > carrier-mediated transport > MFS superfamily
